FAD biosynthesis in Phenylobacterium zucineum HLK1

Class: Cofactor biosynthesis. Proteins placed by automatic annotation (unreviewed entries).

Sub-pathway: FAD from FMN
Step 1 of 1: FAD synthase (EC 2.7.7.2); riboflavin kinase (EC 2.7.1.26). Genes: ribF (PHZ_c3160, B4RA65)
  FMN + ATP + H(+) = FAD + diphosphate [RHEA:17237]
  riboflavin + ATP = FMN + ADP + H(+) [RHEA:14357]
